L-proline degradation

Organism: Saccharum spontaneum
Source: WildsugarcaneCyc enzyme list, placed on PMN pathways by enzyme name (computationally predicted pathway/genome database)

Reactions in order:
1. an electron-transfer quinone + L-proline [in] => an electron-transfer quinol + H+ [in] + (S)-1-pyrroline-5-carboxylate [in] (EC 1.5.5.2; RXN-14903; location: inner membrane (sensu Gram-negative Bacteria))
   enzyme: proline dehydrogenase, encoded by SSPON.01G0014000-3D, SSPON.01G0014000-2B, SSPON.01G0014000-1A
2. H+ + H2O + (S)-1-pyrroline-5-carboxylate <=> L-glutamate 5-semialdehyde (SPONTPRO-RXN; spontaneous)
3. L-glutamate 5-semialdehyde + H2O + NAD+ => L-glutamate + NADH + 2 H+ (EC 1.2.1.88; RXN-14116)
   enzyme: 1-pyrroline-5-carboxylate dehydrogenase, encoded by SSPON.07G0006600-2B, SSPON.07G0003260-1A, SSPON.07G0006580-1A, SSPON.07G0006600-1A, SSPON.07G0003260-2B, SSPON.07G0006580-2B, SSPON.07G0023330-1B, SSPON.07G0003260-3D, SSPON.03G0002750-3D

Genes (12): SSPON.01G0014000-3D, SSPON.01G0014000-2B, SSPON.01G0014000-1A, SSPON.07G0006600-2B, SSPON.07G0003260-1A, SSPON.07G0006580-1A, SSPON.07G0006600-1A, SSPON.07G0003260-2B, SSPON.07G0006580-2B, SSPON.07G0023330-1B, SSPON.07G0003260-3D, SSPON.03G0002750-3D

Identifier: PROUT-PWY
Synonyms: L-proline utilization
Pathway class: L-proline Degradation
Evidence in the reference record: experimental

Summary (from the reference record of this pathway):
Like in other organisms, proline degradation in plants is catalyzed by sequential actions of two enzymes, proline dehydrogenase 1 and 1-pyrroline-5-carboxylate dehydrogenase. The cofactor of the former is unknown, whereas 1-pyrroline-5-carboxylate dehydrogenase uses both NAD+ and NADP+ as a cofactor, with a preference for NAD+. Both enzymes are localized in the mitochondria [PMID 12223682].
